A KEGG organism pathway
Organism: Mycobacterium cookii (Prokaryotes > Bacteria > Actinomycetota > Mycobacterium)
The steps and any description are KEGG's general ones. This genome's genes are matched to them by orthology.

[Reactions]
- L-Selenocysteine => L-Alanine + Hydrogen selenide. L-Selenocysteine + Reduced acceptor <=> Hydrogen selenide + L-Alanine + Acceptor (R03599, EC 4.4.1.16). Catalysed by cysteine desulfurase / selenocysteine lyase: csd2 (MCOO_05120), csd1 (MCOO_13850).
- Selenate => Adenylyl selenate. ATP + Selenate <=> Diphosphate + Adenylyl selenate (R04929, EC 2.7.7.4). Catalysed by bifunctional enzyme CysN/CysC: cysNC (MCOO_17640), MCOO_19390; sulfate adenylyltransferase subunit 2: cysD_1 (MCOO_17650), MCOO_19380.
- Se-Methyl-L-selenocysteine => Methaneselenol. Se-Methyl-L-selenocysteine + H2O <=> Pyruvate + Ammonia + Methaneselenol (R09366, EC 4.4.1.1). Catalysed by cystathionine gamma-lyase: MCOO_34650.
- L-Selenocysteine => L-Selenocystathionine. O-Phosphorylhomoserine + L-Selenocysteine <=> L-Selenocystathionine + Orthophosphate (R04944, EC 2.5.1.48). Catalysed by cystathionine gamma-synthase: metB (MCOO_20640).
- Selenohomocysteine => L-Selenomethionine. Selenohomocysteine + 5-Methyltetrahydropteroyltri-L-glutamate <=> L-Selenomethionine + Tetrahydropteroyltri-L-glutamate (R09365, EC 2.1.1.13, 2.1.1.14). Catalysed by 5-methyltetrahydrofolate--homocysteine methyltransferase: MCOO_11340; 5-methyltetrahydropteroyltriglutamate--homocysteine methyltransferase: metE (MCOO_19860).
- L-Selenomethionine => Methaneselenol. L-Selenomethionine + H2O <=> Methaneselenol + Ammonia + 2-Oxobutanoate (R04770, EC 4.4.1.1). Catalysed by cystathionine gamma-lyase: MCOO_34650.
- L-Selenomethionine => Selenomethionyl-tRNA(Met). ATP + L-Selenomethionine + tRNA(Met) <=> AMP + Diphosphate + Selenomethionyl-tRNA(Met) (R04773, EC 6.1.1.10). Catalysed by methionyl-tRNA synthetase: metG (MCOO_21750).
- L-Selenocysteine => L-Selenocystathionine. O-Succinyl-L-homoserine + L-Selenocysteine <=> L-Selenocystathionine + Succinate (R04946, EC 2.5.1.48). Catalysed by cystathionine gamma-synthase: metB.
- Selenite => Hydrogen selenide. Hydrogen selenide + 3 NADP+ + 3 H2O <=> Selenite + 3 NADPH + 5 H+ (R03596, EC 1.8.1.9). Catalysed by thioredoxin reductase (NADPH): trx (MCOO_05200), trxB (MCOO_31580), MCOO_42710.
- Methylselenic acid => Methaneselenol. 2 NADPH + 2 H+ + Methylselenic acid <=> 2 NADP+ + 2 H2O + Methaneselenol (R09372, EC 1.8.1.9). Catalysed by thioredoxin reductase (NADPH): trx, trxB, MCOO_42710.

This pathway is Selenocompound metabolism - Mycobacterium cookii.
KEGG pathway mcoo00450
Class: Metabolism > Metabolism of other amino acids
